Organism: Streptomyces sioyaensis. Proteins placed by automatic annotation (unreviewed entries).

Sub-pathway: (S)-tetrahydrodipicolinate from L-aspartate
Step 1 of 4: aspartate kinase (EC 2.7.2.4). Genes: EST54_19225 (A0A4Q1QU36)
  L-aspartate + ATP = 4-phospho-L-aspartate + ADP [RHEA:23776]
Step 2 of 4: aspartate-semialdehyde dehydrogenase (EC 1.2.1.11). Genes: asd (EST54_07770, A0A4V1NQM8)
  L-aspartate 4-semialdehyde + phosphate + NADP(+) = 4-phospho-L-aspartate + NADPH + H(+) [RHEA:24284]
Step 3 of 4: 4-hydroxy-tetrahydrodipicolinate synthase (EC 4.3.3.7). Genes: dapA (EST54_28090, A0A4Q1QT00), dapA (EST54_18185, A0A4Q1R188)
  L-aspartate 4-semialdehyde + pyruvate = (2S,4S)-4-hydroxy-2,3,4,5-tetrahydrodipicolinate + H2O + H(+) [RHEA:34171]
Step 4 of 4: 4-hydroxy-tetrahydrodipicolinate reductase (EC 1.17.1.8). Genes: dapB (EST54_28115, A0A4Q1QX64)
  (S)-2,3,4,5-tetrahydrodipicolinate + NAD(+) + H2O = (2S,4S)-4-hydroxy-2,3,4,5-tetrahydrodipicolinate + NADH + H(+) [RHEA:35323]
  (S)-2,3,4,5-tetrahydrodipicolinate + NADP(+) + H2O = (2S,4S)-4-hydroxy-2,3,4,5-tetrahydrodipicolinate + NADPH + H(+) [RHEA:35331]

Sub-pathway: LL-2,6-diaminopimelate from (S)-tetrahydrodipicolinate (succinylase route)
Step 1 of 3: 2,3,4,5-tetrahydropyridine-2,6-dicarboxylate N-succinyltransferase (EC 2.3.1.117). Genes: dapD (EST54_18195, A0A4V1NPP3)
  (S)-2,3,4,5-tetrahydrodipicolinate + succinyl-CoA + H2O = (S)-2-succinylamino-6-oxoheptanedioate + CoA [RHEA:17325]

Sub-pathway: DL-2,6-diaminopimelate from LL-2,6-diaminopimelate
Step 1 of 1: diaminopimelate epimerase (EC 5.1.1.7). Genes: dapF (EST54_20930, A0A4Q1QSW3)
  (2S,6S)-2,6-diaminopimelate = meso-2,6-diaminopimelate [RHEA:15393]

Sub-pathway: L-lysine from DL-2,6-diaminopimelate
Step 1 of 1: diaminopimelate decarboxylase (EC 4.1.1.20). Genes: lysA (EST54_26055, A0A4Q1QNF4), lysA (EST54_29360, A0A4Q1QSR5)
  meso-2,6-diaminopimelate + H(+) = L-lysine + CO2 [RHEA:15101]

Pathway: L-lysine biosynthesis via DAP pathway (amino-acid biosynthesis) in Streptomyces sioyaensis.
